Organism: Dictyostelium purpureum. Proteins placed by automatic annotation (unreviewed entries).

Other members. Genes: DICPUDRAFT_148650 (F0ZBM9), DICPUDRAFT_94352 (F0ZIG4)

Pathway: protein neddylation (protein modification) in Dictyostelium purpureum.
